Pathway: Amino sugar and nucleotide sugar metabolism - Staphylococcus saprophyticus
KEGG pathway ssp00520
Organism: Staphylococcus saprophyticus (Prokaryotes > Bacteria > Bacilli > Staphylococcus)
The steps and any description are KEGG's general ones. This genome's genes are matched to them by orthology.
Class: Metabolism > Carbohydrate metabolism

## UDP-MurNAc biosynthesis, Fru-6P => UDP-MurNAc (module M00995, complete in this genome)
(1) D-Fructose 6-phosphate => D-Glucosamine 6-phosphate. L-Glutamine + D-Fructose 6-phosphate <=> L-Glutamate + D-Glucosamine 6-phosphate (R00768, EC 2.6.1.16). Catalysed by glutamine---fructose-6-phosphate transaminase (isomerizing): SSP0729.
(2) D-Glucosamine 6-phosphate <=> alpha-D-Glucosamine 1-phosphate. alpha-D-Glucosamine 1-phosphate <=> D-Glucosamine 6-phosphate (R02060, EC 5.4.2.10). Catalysed by phosphoglucosamine mutase: SSP0724.
(3) alpha-D-Glucosamine 1-phosphate => N-Acetyl-alpha-D-glucosamine 1-phosphate. Acetyl-CoA + alpha-D-Glucosamine 1-phosphate <=> CoA + N-Acetyl-alpha-D-glucosamine 1-phosphate (R05332, EC 2.3.1.157). Catalysed by bifunctional UDP-N-acetylglucosamine pyrophosphorylase / glucosamine-1-phosphate N-acetyltransferase: SSP2257.
(4) N-Acetyl-alpha-D-glucosamine 1-phosphate => UDP-N-acetyl-alpha-D-glucosamine. UTP + N-Acetyl-alpha-D-glucosamine 1-phosphate <=> Diphosphate + UDP-N-acetyl-alpha-D-glucosamine (R00416, EC 2.7.7.23). Catalysed by bifunctional UDP-N-acetylglucosamine pyrophosphorylase / glucosamine-1-phosphate N-acetyltransferase: SSP2257.
(5) UDP-N-acetyl-alpha-D-glucosamine => UDP-N-acetyl-3-(1-carboxyvinyl)-D-glucosamine. Phosphoenolpyruvate + UDP-N-acetyl-alpha-D-glucosamine <=> UDP-N-acetyl-3-(1-carboxyvinyl)-D-glucosamine + Orthophosphate (R00660, EC 2.5.1.7). Catalysed by UDP-N-acetylglucosamine 1-carboxyvinyltransferase: SSP0760, SSP0784.
(6) UDP-N-acetyl-3-(1-carboxyvinyl)-D-glucosamine => UDP-N-acetylmuramate. UDP-N-acetylmuramate + NAD+ <=> UDP-N-acetyl-3-(1-carboxyvinyl)-D-glucosamine + NADH + H+ (R03191, EC 1.3.1.98). Catalysed by UDP-N-acetylmuramate dehydrogenase: SSP1978. Alternatively: UDP-N-acetylmuramate + NADP+ <=> UDP-N-acetyl-3-(1-carboxyvinyl)-D-glucosamine + NADPH + H+ (R03192, EC 1.3.1.98). Catalysed by UDP-N-acetylmuramate dehydrogenase: SSP1978.

## UDP-Glc biosynthesis, Glc => UDP-Glc (module M00549, complete in this genome)
(1) alpha-D-Glucose => alpha-D-Glucose 6-phosphate. ATP + alpha-D-Glucose <=> ADP + alpha-D-Glucose 6-phosphate (R01786, EC 2.7.1.2). Catalysed by glucokinase: SSP1209.
(2) alpha-D-Glucose 6-phosphate <=> D-Glucose 1-phosphate. D-Glucose 1-phosphate <=> alpha-D-Glucose 6-phosphate (R00959, EC 5.4.2.2). Catalysed by phosphoglucomutase: SSP1737.
(3) D-Glucose 1-phosphate <=> UDP-glucose. UTP + D-Glucose 1-phosphate <=> Diphosphate + UDP-glucose (R00289, EC 2.7.7.9). Catalysed by UTP--glucose-1-phosphate uridylyltransferase: SSP0059, SSP2021.

## UDP-Gal biosynthesis, Gal => UDP-Gal (module M00554, complete in this genome)
(1) alpha-D-Galactose => alpha-D-Galactose 1-phosphate. ATP + alpha-D-Galactose <=> ADP + alpha-D-Galactose 1-phosphate (R01092, EC 2.7.1.6). Catalysed by galactokinase: SSP0629.
(2) alpha-D-Galactose 1-phosphate <=> UDP-alpha-D-galactose. UDP-glucose + alpha-D-Galactose 1-phosphate <=> D-Glucose 1-phosphate + UDP-alpha-D-galactose (R00955, EC 2.7.7.12). Catalysed by UDPglucose--hexose-1-phosphate uridylyltransferase: SSP0631.

## Further reactions
- UDP-glucose => UDP-glucuronate. UDP-glucose + H2O + 2 NAD+ <=> UDP-glucuronate + 2 NADH + 2 H+ (R00286, EC 1.1.1.22). Catalysed by UDPglucose 6-dehydrogenase: SSP0068.
- D-Fructose 6-phosphate <=> D-Mannose 6-phosphate. D-Mannose 6-phosphate <=> D-Fructose 6-phosphate (R00772, EC 5.3.1.8). Catalysed by mannose-6-phosphate isomerase: SSP0739.
- UDP-glucose <=> UDP-alpha-D-galactose (R00291, EC 5.1.3.2). Catalysed by UDP-glucose 4-epimerase: SSP0630.
- D-Glucosamine 6-phosphate => D-Fructose 6-phosphate. D-Glucosamine 6-phosphate + H2O <=> D-Fructose 6-phosphate + Ammonia (R00765, EC 3.5.99.6). Catalysed by glucosamine-6-phosphate deaminase: SSP0235, SSP2149.
- UDP-N-acetyl-alpha-D-glucosamine <=> UDP-N-acetyl-D-mannosamine (R00420, EC 5.1.3.14). Catalysed by UDP-N-acetylglucosamine 2-epimerase (non-hydrolysing): SSP0773.
- N-Acetyl-D-mannosamine 6-phosphate <=> N-Acetyl-D-glucosamine 6-phosphate. N-Acetyl-D-glucosamine 6-phosphate <=> N-Acetyl-D-mannosamine 6-phosphate (R02087, EC 5.1.3.9). Catalysed by N-acylglucosamine-6-phosphate 2-epimerase: SSP0372.
- N-Acetyl-D-glucosamine 6-phosphate => D-Glucosamine 6-phosphate. N-Acetyl-D-glucosamine 6-phosphate + H2O <=> D-Glucosamine 6-phosphate + Acetate (R02059, EC 3.5.1.25). Catalysed by N-acetylglucosamine-6-phosphate deacetylase: SSP2016.
- N-Acetyl-D-glucosamine => N-Acetyl-D-glucosamine 6-phosphate. Protein N(pi)-phospho-L-histidine + N-Acetyl-D-glucosamine <=> Protein histidine + N-Acetyl-D-glucosamine 6-phosphate (R05199, EC 2.7.1.193). Catalysed by sugar PTS system EIIA component: SSP1317; N-acetylglucosamine PTS system EIICBA or EIICB component: SSP1037.
- N-Acetylmuramic acid 6-phosphate <=> N-Acetyl-D-glucosamine 6-phosphate. (R)-Lactate + N-Acetyl-D-glucosamine 6-phosphate <=> N-Acetylmuramic acid 6-phosphate + H2O (R08555, EC 4.2.1.126). Catalysed by N-acetylmuramic acid 6-phosphate etherase: SSP0595.
- N-Acetylmuramate => N-Acetylmuramic acid 6-phosphate. N-Acetylmuramate + Protein N(pi)-phospho-L-histidine <=> N-Acetylmuramic acid 6-phosphate + Protein histidine (R08559, EC 2.7.1.192). Catalysed by sugar PTS system EIIA component: SSP1317.
- alpha-D-Glucose 6-phosphate <=> beta-D-Fructose 6-phosphate (R02740, EC 5.3.1.9). Catalysed by glucose-6-phosphate isomerase: SSP1813.
- alpha-D-Glucose 6-phosphate <=> D-Fructose 6-phosphate (R13199, EC 5.3.1.9). Catalysed by glucose-6-phosphate isomerase: SSP1813.
- D-Fructose => D-Fructose 6-phosphate. ATP + D-Fructose <=> ADP + D-Fructose 6-phosphate (R00760, EC 2.7.1.4). Catalysed by fructokinase: SSP0838.
- D-Glucose => alpha-D-Glucose 6-phosphate. Protein N(pi)-phospho-L-histidine + D-Glucose <=> Protein histidine + alpha-D-Glucose 6-phosphate (R02738, EC 2.7.1.199). Catalysed by sugar PTS system EIIA component: SSP1317; maltose/glucose PTS system EIICB component: SSP0234; glucose PTS system EIICBA or EIICB component: SSP0336.

## Compounds on the reference map, across all species
UDP-glucose; D-Glucose; UDP-N-acetyl-alpha-D-glucosamine; UDP-alpha-D-galactose; D-Fructose 6-phosphate; D-Fructose; GDP-mannose; D-Glucose 1-phosphate; CMP-N-acetylneuraminate; N-Acetyl-D-glucosamine; D-Mannose; UDP-glucuronate; D-Xylose; UDP-D-xylose; D-Glucuronate; UDP-N-acetyl-D-galactosamine; D-Arabinose; L-Arabinose; alpha-D-Glucose; N-Acetylneuraminate; D-Mannose 6-phosphate; GDP-L-fucose; D-Glucosamine; D-Galacturonate; D-Glucosamine 6-phosphate; N-Acetyl-D-glucosamine 6-phosphate; GDP-glucose; alpha-D-Galactose 1-phosphate; Chitin; ADP-glucose; CDP-glucose; UDP-D-galacturonate; D-Mannose 1-phosphate; N-Acetyl-D-mannosamine; alpha-D-Glucose 6-phosphate; Pectin; Chitosan; UDP-L-arabinose; GDP-D-mannuronate; alpha-D-Galactose; Ferricytochrome b5; Ferrocytochrome b5; L-Fucose; UDP-N-acetylmuramate; N-Acetyl-D-galactosamine; UDP-N-acetyl-D-mannosamine; CDP-4-dehydro-6-deoxy-D-glucose; GDP-4-dehydro-6-deoxy-D-mannose; UDP-apiose; Chitobiose; CDP-abequose; UDP-L-rhamnose; GDP-L-galactose; 1,4-beta-D-Xylan; Arabinan; N-Acetylmuramate; GDP-6-deoxy-D-talose; L-Fucose 1-phosphate; GDP-6-deoxy-D-mannose; N-Glycoloyl-neuraminate; CDP-3,6-dideoxy-D-glucose; CDP-3,6-dideoxy-D-mannose; CMP-N-glycoloylneuraminate; UDP-alpha-D-galactofuranose; beta-L-Arabinose 1-phosphate; 1-Phospho-alpha-D-galacturonate; UDP-4-dehydro-6-deoxy-D-glucose; N-Acetyl-D-mannosamine 6-phosphate; CDP-4-dehydro-3,6-dideoxy-D-glucose; N-Acetyl-alpha-D-glucosamine 1-phosphate; UDP-N-acetyl-2-amino-2-deoxy-D-glucuronate; UDP-2-acetamido-4-dehydro-2,6-dideoxyglucose; UDP-2-acetamido-4-amino-2,4,6-trideoxy-alpha-D-glucose; UDP-N-acetyl-3-(1-carboxyvinyl)-D-glucosamine; D-Glucuronate 1-phosphate; D-Glucosaminide; alpha-D-Glucosamine 1-phosphate; UDP-N-acetyl-D-mannosaminouronate; N-Acetylneuraminate 9-phosphate; D-Galactosamine 6-phosphate; UDP-6-sulfoquinovose; UDP-N-acetyl-D-galactosaminuronic acid; GDP-L-gulose; UDP-L-Ara4N; UDP-L-Ara4FN; UDP-L-Ara4O; Undecaprenyl phosphate alpha-L-Ara4FN; Undecaprenyl phosphate alpha-L-Ara4N; alpha-D-Arabinopyranose 1-phosphate; N-Acetylmuramic acid 6-phosphate; GDP-D-arabinopyranose; CDP-4-dehydro-3,6-dideoxy-D-glucose epimer; CDP-ascarylose; UDP-4-keto-rhamnose; N-Acetyl-alpha-D-galactosamine 1-phosphate; UDP-L-arabinofuranose; UDP-2,3-diacetamido-2,3-dideoxy-alpha-D-glucuronate; UDP-2,3-diacetamido-2,3-dideoxy-alpha-D-mannuronate; 1,6-Anhydro-N-acetyl-beta-muramate; UDP-2-acetamido-2,6-dideoxy-beta-L-arabino-hexos-4-ulose; UDP-4-amino-4,6-dideoxy-N-acetyl-beta-L-altrosamine; UDP-2,4-bis(acetamido)-2,4,6-trideoxy-beta-L-altropyranose; 2,4-Bis(acetamido)-2,4,6-trideoxy-beta-L-altropyranose; Pseudaminic acid; CMP-pseudaminic acid; UDP-N,N'-diacetylbacillosamine; UDP-2-acetamido-3-amino-2,3-dideoxy-alpha-D-glucuronate; UDP-2-acetamido-2-deoxy-alpha-D-ribo-hex-3-uluronate; N,N'-Diacetyllegionaminate; CMP-N,N'-diacetyllegionaminate; 2,4-Diacetamido-2,4,6-trideoxy-D-mannopyranose; GDP-4-amino-4,6-dideoxy-alpha-D-mannose; GDP-4-acetamido-4,6-dideoxy-alpha-D-mannose; 3-Deoxy-D-glycero-D-galacto-non-2-ulopyranosonate; N-Acetylmuramic acid alpha-1-phosphate; 3-Deoxy-D-glycero-D-galacto-non-2-ulopyranosonate 9-phosphate; CMP-3-deoxy-D-glycero-D-galacto-non-2-ulopyranosonate; alpha-D-Galactosamine 1-phosphate

## Modules complete in this genome
- UDP-Glc biosynthesis, Glc => UDP-Glc (M00549)
- UDP-Gal biosynthesis, Gal => UDP-Gal (M00554)
- UDP-GlcNAc biosynthesis, prokaryotes, Fru-6P => UDP-GlcNAc (M00909)
- UDP-MurNAc biosynthesis, Fru-6P => UDP-MurNAc (M00995)

## Related pathways
- Glycolysis / Gluconeogenesis; Pentose and glucuronate interconversions; Fructose and mannose metabolism; Galactose metabolism; Ascorbate and aldarate metabolism; Starch and sucrose metabolism; Peptidoglycan biosynthesis
